DNA replication in Hymenobacter jeollabukensis

Class: Genetic information processing. Proteins placed by automatic annotation (unreviewed entries).

Member: ribonucleoside-diphosphate reductase (EC 1.17.4.1). Genes: FDY95_04140 (A0A5R8WTB7), FDY95_04130 (A0A5R8WTB8)
  a 2'-deoxyribonucleoside 5'-diphosphate + [thioredoxin]-disulfide + H2O = a ribonucleoside 5'-diphosphate + [thioredoxin]-dithiol [RHEA:23252]
